Transport, extracellular in Tessaracoccus lapidicaptus IPBSL 7
Subsystem of EMBL GEMs Tessaracoccus lapidicaptus IPBSL 7, a genome-scale metabolic model of Tessaracoccus lapidicaptus IPBSL 7. It holds 26 reactions and 24 genes.
The model file names no subsystems; reactions are grouped by the subsystem or pathway that their identifiers have in BiGG, VMH, KEGG or MetaCyc, so a group may be only a fragment of its pathway.

1. Acetaldehyde reversible transport (ACALDt)
   Acetaldehyde [extracellular space] <-> Acetaldehyde [cytosol]
   Genes: none (spontaneous)

2. L alanine reversible transport via proton symport (ALAt2r)
   L-Alanine [extracellular space] + H+ [extracellular space] <-> L-Alanine [cytosol] + H+ [cytosol]
   Genes: WP_068749742.1

3. Alanine-Sodium symporter (ALAt4)
   L-Alanine [extracellular space] + Sodium [extracellular space] -> L-Alanine [cytosol] + Sodium [cytosol]
   Genes: WP_078920379.1

4. Choline transport via proton symport (CHLt2)
   Choline [extracellular space] + H+ [extracellular space] <-> Choline [cytosol] + H+ [cytosol]
   Genes: WP_068752248.1

5. CO2 transporter via diffusion (CO2t)
   CO2 [extracellular space] <-> CO2 [cytosol]
   Genes: none (spontaneous)

6. D lactate transport via proton symport (D_LACt2)
   H+ [extracellular space] + D-Lactate [extracellular space] <-> H+ [cytosol] + D-Lactate [cytosol]
   Genes: WP_068752050.1

7. Deoxyribose transport via ABC system (DRIBabc)
   ATP [cytosol] + H2O [cytosol] + Deoxyribose [extracellular space] -> ADP [cytosol] + H+ [cytosol] + Phosphate [cytosol] + Deoxyribose [cytosol]
   Genes: WP_068751979.1 and WP_068751980.1 and WP_068752296.1 and WP_078919972.1

8. Formate transport via diffusion (FORt)
   Formate [extracellular space] <-> Formate [cytosol]
   Genes: WP_068752647.1

9. L-fucose transport via proton symport (FUCt)
   L-Fucose [extracellular space] + H+ [extracellular space] <-> L-Fucose [cytosol] + H+ [cytosol]

10. Glycolate transport via proton symport, reversible (GLYCLTt2r)
   Glycolate [extracellular space] + H+ [extracellular space] <-> Glycolate [cytosol] + H+ [cytosol]
   Genes: WP_068752050.1

11. Glycerol transport via channel (GLYCt)
   Glycerol [cytosol] <-> Glycerol [extracellular space]
   Genes: WP_078919828.1

12. Guanine reversible transport via proton symport (GUAt2r)
   Guanine [extracellular space] + H+ [extracellular space] -> Guanine [cytosol] + H+ [cytosol]
   Genes: WP_083196588.1

13. H2O transport via diffusion (H2Ot)
   H2O [extracellular space] <-> H2O [cytosol]
   Genes: none (spontaneous)

14. H2St
   Hydrogen sulfide [extracellular space] <-> Hydrogen sulfide [cytosol]
   Genes: none (spontaneous)

15. Hypoxanthine reversible transport via proton symport (HXANt2r)
   H+ [extracellular space] + Hypoxanthine [extracellular space] -> H+ [cytosol] + Hypoxanthine [cytosol]
   Genes: WP_083196588.1

16. L lactate reversible transport via proton symport (L_LACt2r)
   H+ [extracellular space] + L-Lactate [extracellular space] <-> H+ [cytosol] + L-Lactate [cytosol]
   Genes: WP_068752050.1

17. Melibiose transport in via symport (MELIBt2)
   H+ [extracellular space] + Melibiose [extracellular space] -> H+ [cytosol] + Melibiose [cytosol]
   Genes: WP_068752542.1

18. Sodium proton antiporter  HNA is 11 (NAt3_1)
   Sodium [cytosol] + H+ [extracellular space] -> H+ [cytosol] + Sodium [extracellular space]
   Genes: WP_068751916.1 or WP_068752106.1 or WP_068752332.1 or WP_068752411.1 or WP_068752413.1 or WP_078919810.1 or WP_083196640.1

19. Sodium proton antiporter (H:NA is 1.5) (NAt3_15)
   2 Sodium [cytosol] + 3 H+ [extracellular space] -> 3 H+ [cytosol] + 2 Sodium [extracellular space]
   Genes: WP_068749740.1

20. Ammonia reversible transport (NH4t)
   Ammonium [extracellular space] <-> Ammonium [cytosol]
   Genes: WP_068750115.1 (can also be spontaneous)

21. O2 transport  diffusion (O2t)
   O2 [extracellular space] <-> O2 [cytosol]
   Genes: none (spontaneous)

22. Pantothenate reversible transport via proton symport (PNTOt2)
   H+ [extracellular space] + (R)-Pantothenate [extracellular space] <-> H+ [cytosol] + (R)-Pantothenate [cytosol]
   Genes: WP_068750800.1

23. L proline reversible transport via proton symport (PROt2r)
   H+ [extracellular space] + L-Proline [extracellular space] <-> H+ [cytosol] + L-Proline [cytosol]
   Genes: WP_068752758.1

24. Pyridoxine transport via diffusion (PYDXNtr)
   Pyridoxine [extracellular space] <-> Pyridoxine [cytosol]

25. Spermidine transport out via proton antiport (SPMDt3)
   Spermidine [cytosol] + H+ [extracellular space] -> H+ [cytosol] + Spermidine [extracellular space]
   Genes: WP_078920429.1

26. Thiamine transport in via proton symport (THMt2)
   H+ [extracellular space] + Thiamin [extracellular space] -> H+ [cytosol] + Thiamin [cytosol]